IAA biosynthesis I

Organism: Phyllostachys edulis
Source: Plant Reactome R-PED-1119486; GO: obsolete indoleacetic acid biosynthetic process via tryptophan (GO:0009848)

Inferred computationally, by protein orthology, from the curated rice pathway; names of forms and residue numbers follow that pathway's proteins.

Parent pathway: Hormone signaling, transport, and metabolism

Steps, following the curated links (steps without a link are placed after those that make their inputs):

Step 1. Tryptophan aminotransferase
Reaction: 2OG + L-Trp -> L-Glu + indole-3-pyruvate
Takes place in: cytosol
Catalyst: PH01000357G0990, L-tryptophan:2-oxoglutarate transaminase activity (EC 2.6.1.27)
Where:
  2OG = 2-oxoglutarate(2-)
  L-Trp = L-tryptophan zwitterion
  L-Glu = L-glutamate(1-)
  indole-3-pyruvate = 3-(indol-3-yl)pyruvic acid
Leads to: step 2

Step 2. Indole-3-pyruvate decarboxylase
Reaction: indole-3-pyruvate -> CO2 + indole acetaldehyde
Takes place in: cytosol
Catalyst: Indole-3-pyruvic acid decarboxylase, indolepyruvate decarboxylase activity (EC 4.1.1.74)
Where:
  indole acetaldehyde = indol-3-ylacetaldehyde
  Indole-3-pyruvic acid decarboxylase = any of Homologues of Indole-3-pyruvic acid decarboxylase (LOC_OS07G49250.1), Homologues of tartronate-semialdehyde synthase
  Homologues of Indole-3-pyruvic acid decarboxylase (LOC_OS07G49250.1) = any of PH01000322G0030, PH01000465G0110
  Homologues of tartronate-semialdehyde synthase = any of PH01000322G0030, PH01000465G0110
Leads to: step 9

Step 3. indole-3-pyruvate+O2+NADPH+H+->indole-3-acetate+CO2+NADP++H2O
Reaction: indole-3-pyruvate + O2 + NADPH + H+ -> IAA + CO2 + NADP+ + H2O
Takes place in: cytosol
Where:
  IAA = indole-3-acetic acid

Step 4. L-tryptophan+NADPH+O2->indole-3-acetaldoxime+CO2+NADP++H2O
Reaction: L-Trp + NADPH + H+ + O2 -> indole-3-acetaldoxime + CO2 + NADP+ + H2O
Takes place in: cytosol
Catalyst: Homologues of Tryptophan monooxygenase (LOC_OS04G08828.1), tryptophan N-monooxygenase activity (EC 1.14.14.156)
Where:
  indole-3-acetaldoxime = indol-3-ylacetaldehyde oxime
  Homologues of Tryptophan monooxygenase (LOC_OS04G08828.1) = any of PH01029929G0010, PH01004523G0030
Leads to: step 5, step 9

Step 5. indole-3-acetaldoxime->indole-3-acetonitrile+H2O
Reaction: indole-3-acetaldoxime -> indole-3-acetonitrile + H2O
Takes place in: cytosol
Catalyst: Homologues of Indole-3-acetaldoxime dehydratase (LOC_OS01G12740.1), indoleacetaldoxime dehydratase activity (EC 4.8.1.3)
Where:
  Homologues of Indole-3-acetaldoxime dehydratase (LOC_OS01G12740.1) = any of PH01005995G0020, PH01001074G0340, PH01000487G0060, PH01001643G0210, PH01001124G0320
Leads to: step 6

Step 6. indole-3-acetonitrile+H2O->ammonia+indole-3-acetate
Reaction: indole-3-acetonitrile + H2O -> NH3 + IAA
Takes place in: cytosol
Catalyst: Homologues of Indole-3-acetonitrile nitrilase (LOC_OS02G42330.1), nitrilase activity (EC 3.5.5.1)
Where:
  Homologues of Indole-3-acetonitrile nitrilase (LOC_OS02G42330.1) = any of PH01000473G0510, PH01002102G0100

Step 7. Aromatic-L-amino-acid decarboxylase
Reaction: L-Trp -> CO2 + tryptamine
Takes place in: cytosol
Catalyst: Homologues of Tryptophan decarboxylase (LOC_OS08G04560.1), aromatic-L-amino-acid decarboxylase activity (EC 4.1.1.28)
Where:
  Homologues of Tryptophan decarboxylase (LOC_OS08G04560.1) = any of PH01001395G0350, PH01001716G0420, PH01003589G0180, PH01000462G0820
Leads to: step 8, step 10
Leads on, in another pathway, to: Strictosidine synthase (in Secologanin and strictosidine biosynthesis); tryptamine+NAD(P)H+H++O2->serotonin+NAD(P)++H2 (in Hydroxycinnamic acid serotonin amides biosynthesis)

Step 8. tryptamine+H2O+O2->ammonia+indole acetaldehyde+H2O2
Reaction: tryptamine + H2O + O2 -> NH3 + indole acetaldehyde + H2O2
Takes place in: cytosol
Catalyst: PH01003175G0130, primary methylamine oxidase activity (EC 1.4.3.21)
Leads to: step 9

Step 9. Indole-3-acetaldehyde oxidase
Reaction: indole acetaldehyde + O2 + H2O -> IAA + H2O2
Takes place in: cytosol
Catalyst: Homologues of Indole-3-acetaldehyde oxidase (LOC_OS07G18120.1), indole-3-acetaldehyde oxidase activity (EC 1.2.3.7)
Where:
  Homologues of Indole-3-acetaldehyde oxidase (LOC_OS07G18120.1) = any of PH01000579G0030, PH01004075G0080, PH01000458G0130, PH01001886G0250, PH01003702G0030, PH01000174G1510, PH01000826G0050

Step 10. tryptamine+O2+NADPH->N-hydroxyl-tryptamine+H2O+NADP+
Reaction: tryptamine + O2 + NADPH + H+ -> N-hydroxyl-tryptamine + H2O + NADP+
Takes place in: cytosol
Catalyst: Homologues of YUCCA like (LOC_OS01G45760.1), oxidoreductase activity, acting on paired donors, with incorporation or reduction of molecular oxygen, NAD(P)H as one donor, and incorporation of one atom of oxygen (EC 1.14.13)
Where:
  Homologues of YUCCA like (LOC_OS01G45760.1) = any of PH01000006G2190, PH01002317G0180, PH01002560G0100, PH01000875G0030

Members (28): PH01000006G2190, PH01000174G1510, PH01000322G0030, PH01000357G0990, PH01000458G0130, PH01000462G0820, PH01000465G0110, PH01000473G0510, PH01000487G0060, PH01000579G0030, PH01000826G0050, PH01000875G0030, PH01001074G0340, PH01001124G0320, PH01001395G0350, PH01001643G0210, PH01001716G0420, PH01001886G0250, PH01002102G0100, PH01002317G0180, PH01002560G0100, PH01003175G0130, PH01003589G0180, PH01003702G0030, PH01004075G0080, PH01004523G0030, PH01005995G0020, PH01029929G0010